Organism: Shimia aestuarii. Proteins placed by automatic annotation (unreviewed entries).

Member: anhydro-N-acetylmuramic acid kinase (EC 2.7.1.170). Genes: anmK (SAMN04488042_104127, A0A1I4NDA6)
  1,6-anhydro-N-acetyl-beta-muramate + ATP + H2O = N-acetyl-D-muramate 6-phosphate + ADP + H(+) [RHEA:24952]

Pathway: 1,6-anhydro-N-acetylmuramate degradation (amino-sugar metabolism) in Shimia aestuarii.
